MapMan bin: Cell cycle organisation > mitosis and meiosis > sister chromatid separation > cohesin dissociation > centromeric cohesion protection factor (SGO)
Species: Zostera marina
Database: MapMan bin assignment (PLAZA 5.0)
Identifier: 13.3.4.4.2
Parent bin: Cell cycle organisation > mitosis and meiosis > sister chromatid separation > cohesin dissociation

Genes assigned to this bin (1):
- Zosma03g16300
